DNA replication in Undibacter mobilis

Class: Genetic information processing. Proteins placed by automatic annotation (unreviewed entries).

Member: ribonucleoside-diphosphate reductase (EC 1.17.4.1). Genes: DXH78_06105 (A0A371B9H5), DXH78_06100 (A0A371BA06)
  a 2'-deoxyribonucleoside 5'-diphosphate + [thioredoxin]-disulfide + H2O = a ribonucleoside 5'-diphosphate + [thioredoxin]-dithiol [RHEA:23252]
